Isopentenyl diphosphate biosynthesis via DXP pathway in Alteriqipengyuania lutimaris

Class: Isoprenoid biosynthesis. Proteins placed by automatic annotation (unreviewed entries).

Sub-pathway: isopentenyl diphosphate from 1-deoxy-D-xylulose 5-phosphate
Step 1 of 6: 1-deoxy-D-xylulose-5-phosphate reductoisomerase (EC 1.1.1.267). Genes: dxr (DL238_12285, A0A395LS67)
  2-C-methyl-D-erythritol 4-phosphate + NADP(+) = 1-deoxy-D-xylulose 5-phosphate + NADPH + H(+) [RHEA:13717]
Step 3 of 6: 4-(cytidine 5'-diphospho)-2-C-methyl-D-erythritol kinase (EC 2.7.1.148). Genes: ispE (DL238_11435, A0A395LMI3)
  4-CDP-2-C-methyl-D-erythritol + ATP = 4-CDP-2-C-methyl-D-erythritol 2-phosphate + ADP + H(+) [RHEA:18437]
Step 4 of 6: 2-C-methyl-D-erythritol 2,4-cyclodiphosphate synthase (EC 4.6.1.12); 2-C-methyl-D-erythritol 4-phosphate cytidylyltransferase (EC 2.7.7.60). Genes: ispDF (DL238_10885, A0A395LLZ0)
  4-CDP-2-C-methyl-D-erythritol 2-phosphate = 2-C-methyl-D-erythritol 2,4-cyclic diphosphate + CMP [RHEA:23864]
  2-C-methyl-D-erythritol 4-phosphate + CTP + H(+) = 4-CDP-2-C-methyl-D-erythritol + diphosphate [RHEA:13429]
Step 5 of 6: (E)-4-hydroxy-3-methylbut-2-enyl-diphosphate synthase (flavodoxin) (EC 1.17.7.3). Genes: ispG (DL238_01140, A0A395LNW6)
  (2E)-4-hydroxy-3-methylbut-2-enyl diphosphate + oxidized [flavodoxin] + H2O + 2 H(+) = 2-C-methyl-D-erythritol 2,4-cyclic diphosphate + reduced [flavodoxin] [RHEA:43604]
Step 6 of 6: 4-hydroxy-3-methylbut-2-enyl diphosphate reductase (EC 1.17.7.4). Genes: ispH (DL238_07955, A0A395LMC6)
  isopentenyl diphosphate + 2 oxidized [2Fe-2S]-[ferredoxin] + H2O = (2E)-4-hydroxy-3-methylbut-2-enyl diphosphate + 2 reduced [2Fe-2S]-[ferredoxin] + 2 H(+) [RHEA:24488]
  dimethylallyl diphosphate + 2 oxidized [2Fe-2S]-[ferredoxin] + H2O = (2E)-4-hydroxy-3-methylbut-2-enyl diphosphate + 2 reduced [2Fe-2S]-[ferredoxin] + 2 H(+) [RHEA:24825]
